Ubiquinone biosynthesis in Sphaerosporella brunnea

Class: Cofactor biosynthesis. Proteins placed by automatic annotation (unreviewed entries).

Member: 2-methoxy-6-polyprenyl-1,4-benzoquinol methylase (EC 2.1.1.201). Genes: COQ5 (FN846DRAFT_284833, A0A5J5EL91)
  a 2-methoxy-6-(all-trans-polyprenyl)benzene-1,4-diol + S-adenosyl-L-methionine = a 5-methoxy-2-methyl-3-(all-trans-polyprenyl)benzene-1,4-diol + S-adenosyl-L-homocysteine + H(+) [RHEA:28286]
Member: 3-demethylubiquinol 3-O-methyltransferase (EC 2.1.1.64); polyprenyldihydroxybenzoate methyltransferase (EC 2.1.1.114). Genes: COQ3 (FN846DRAFT_936961, A0A5J5F484)
  a 3-demethylubiquinol + S-adenosyl-L-methionine = a ubiquinol + S-adenosyl-L-homocysteine + H(+) [RHEA:44380]
  a 3-demethylubiquinone + S-adenosyl-L-methionine = a ubiquinone + S-adenosyl-L-homocysteine [RHEA:81215]
  a 3,4-dihydroxy-5-(all-trans-polyprenyl)benzoate + S-adenosyl-L-methionine = a 4-hydroxy-3-methoxy-5-(all-trans-polyprenyl)benzoate + S-adenosyl-L-homocysteine + H(+) [RHEA:44452]
Member: 4-hydroxybenzoate polyprenyltransferase (EC 2.5.1.39). Genes: FN846DRAFT_960359 (A0A5J5EPS0)
  an all-trans-polyprenyl diphosphate + 4-hydroxybenzoate = a 4-hydroxy-3-(all-trans-polyprenyl)benzoate + diphosphate [RHEA:44504]
Member: 3-demethoxyubiquinol 3-hydroxylase (EC 1.14.99.60). Genes: COQ7 (FN846DRAFT_71460, A0A5J5EUM9)
  a 5-methoxy-2-methyl-3-(all-trans-polyprenyl)benzene-1,4-diol + AH2 + O2 = a 3-demethylubiquinol + A + H2O [RHEA:50908]
Member: 4-hydroxy-3-methoxy-5-polyprenylbenzoate decarboxylase (EC 4.1.1.130). Genes: COQ4 (FN846DRAFT_770860, A0A5J5FBP1)
  a 4-hydroxy-3-methoxy-5-(all-trans-polyprenyl)benzoate + H(+) = a 2-methoxy-6-(all-trans-polyprenyl)phenol + CO2 [RHEA:81179]
Member: 4-hydroxy-3-polyprenylbenzoate 5-hydroxylase (EC 1.14.15.45); 2-methoxy-6-polyprenylphenol 4-hydroxylase (EC 1.14.15.46). Genes: COQ6 (FN846DRAFT_780004, A0A5J5EUD0)
  a 4-hydroxy-3-(all-trans-polyprenyl)benzoate + 2 reduced [2Fe-2S]-[ferredoxin] + O2 + 2 H(+) = a 3,4-dihydroxy-5-(all-trans-polyprenyl)benzoate + 2 oxidized [2Fe-2S]-[ferredoxin] + H2O [RHEA:81195]
  a 2-methoxy-6-(all-trans-polyprenyl)phenol + 2 reduced [2Fe-2S]-[ferredoxin] + O2 + 2 H(+) = a 2-methoxy-6-(all-trans-polyprenyl)benzene-1,4-diol + 2 oxidized [2Fe-2S]-[ferredoxin] + H2O [RHEA:81183]
Other members. Genes: FN846DRAFT_948383 (A0A5J5EXJ2)
